Pathway: Fructose and mannose metabolism - Halobacillus halophilus
KEGG pathway hhd00051
Organism: Halobacillus halophilus (Prokaryotes > Bacteria > Bacilli > Halobacillus)
Genes are placed on KEGG's reference pathway by orthology. The organism may not use every step.
Class: Metabolism > Carbohydrate metabolism

## Reactions
  D-Fructose 6-phosphate <=> D-Mannose 6-phosphate. D-Mannose 6-phosphate <=> D-Fructose 6-phosphate (R00772, EC 5.3.1.8). Catalysed by mannose-6-phosphate isomerase: HBHAL_4495.
  D-Fructose => D-Fructose 6-phosphate. ATP + D-Fructose <=> ADP + D-Fructose 6-phosphate (R00760, EC 2.7.1.4). Catalysed by fructokinase: HBHAL_4783.
  D-Fructose 6-phosphate => D-Fructose 1,6-bisphosphate. ATP + D-Fructose 6-phosphate <=> ADP + D-Fructose 1,6-bisphosphate (R00756, EC 2.7.1.11). Catalysed by 6-phosphofructokinase 1: pfkA1 (HBHAL_2463), pfkA2 (HBHAL_3763).
  D-Fructose 1,6-bisphosphate => D-Fructose 6-phosphate. D-Fructose 1,6-bisphosphate + H2O <=> D-Fructose 6-phosphate + Orthophosphate (R00762, EC 3.1.3.11). Catalysed by fructose-1,6-bisphosphatase II: fbp2 (HBHAL_3915); fructose-1,6-bisphosphatase III: fbp1 (HBHAL_2602).
  D-Fructose 1,6-bisphosphate <=> D-Glyceraldehyde 3-phosphate. D-Fructose 1,6-bisphosphate <=> Glycerone phosphate + D-Glyceraldehyde 3-phosphate (R01068, EC 4.1.2.13). Catalysed by fructose-bisphosphate aldolase, class I: fdaB (HBHAL_4117); fructose-bisphosphate aldolase, class II: fbaA (HBHAL_4630).
  D-Glyceraldehyde 3-phosphate <=> Glycerone phosphate (R01015, EC 5.3.1.1). Catalysed by triosephosphate isomerase (TIM): tpiA (HBHAL_4003).
  D-Fructose 1-phosphate <=> Glycerone phosphate + D-Glyceraldehyde (R02568, EC 4.1.2.13). Catalysed by fructose-bisphosphate aldolase, class I: fdaB; fructose-bisphosphate aldolase, class II: fbaA.
  D-Fructose 1-phosphate => D-Fructose 1,6-bisphosphate. ATP + D-Fructose 1-phosphate <=> ADP + D-Fructose 1,6-bisphosphate (R13203, EC 2.7.1.56). Catalysed by 1-phosphofructokinase: HBHAL_3994.
  D-Fructose => D-Fructose 1-phosphate. Protein N(pi)-phospho-L-histidine + D-Fructose <=> Protein histidine + D-Fructose 1-phosphate (R03232, EC 2.7.1.202). Catalysed by fructose PTS system EIIA component: HBHAL_3995.
  alpha-D-Glucose <=> D-Fructose (R00878, EC 5.3.1.5). Catalysed by xylose isomerase: xylA (HBHAL_1956).
  D-Allose 6-phosphate <=> D-Allulose 6-phosphate (R09030, EC 5.3.1.6). Catalysed by ribose 5-phosphate isomerase B: ywlF (HBHAL_4611).
  L-Fucose => L-Fucono-1,5-lactone. L-Fucose + NAD+ <=> L-Fucono-1,5-lactone + NADH + H+ (R08926, EC 1.1.1.122). Catalysed by D-threo-aldose 1-dehydrogenase: HBHAL_2698.
  D-Mannitol 1-phosphate <=> D-Fructose 6-phosphate. D-Mannitol 1-phosphate + NAD+ <=> D-Fructose 6-phosphate + NADH + H+ (R00758, EC 1.1.1.17). Catalysed by mannitol-1-phosphate 5-dehydrogenase: HBHAL_1888.
  Mannitol => D-Mannitol 1-phosphate. Protein N(pi)-phospho-L-histidine + Mannitol <=> Protein histidine + D-Mannitol 1-phosphate (R02704, EC 2.7.1.197). Catalysed by mannitol PTS system EIIA component: HBHAL_1887; mannitol PTS system EIICBA or EIICB component: HBHAL_1885.
